Formaldehyde degradation in Photobacterium malacitanum

Class: One-carbon metabolism. Proteins placed by automatic annotation (unreviewed entries).

Sub-pathway: formate from formaldehyde (glutathione route)
Step 1 of 3: S-(hydroxymethyl)glutathione synthase (EC 4.4.1.22). Genes: gfa_2 (PMAL9190_03818, A0A1Y6MR34), gfa_1 (PMAL9190_03817, A0A1Y6MRF9)
  S-(hydroxymethyl)glutathione = glutathione + formaldehyde [RHEA:22488]
